Organism: Rhodoferax ferrireducens T118 DSM 15236, genome GCF_000013605.1 (Betaproteobacteria); 9 of 9 orthologous groups of one pathway present.

- LpxA, Acyl-[acyl carrier protein]--UDP-N-acetylglucosamine O-acyltransferase (COG1043; EC 2.3.1.129): RFER_RS10110 (WP_011464293.1, 264 aa)
- LpxC, UDP-3-O-acyl-N-acetylglucosamine deacetylase (COG0774; EC 3.5.1.108): RFER_RS17285 (WP_011465686.1, 307 aa)
- LpxD, UDP-3-O-[3-hydroxymyristoyl] glucosamine N-acyltransferase (COG1044; EC 2.3.1.191): RFER_RS10100 (WP_011464291.1, 329 aa)
- LpxB, Lipid A disaccharide synthetase (COG0763; EC 2.4.1.182): RFER_RS10115 (WP_011464294.1, 389 aa)
- LpxK, Tetraacyldisaccharide-1-P 4'-kinase (Lipid A 4'-kinase) (COG1663; EC 2.7.1.130): RFER_RS15970 (WP_011465427.1, 355 aa)
- KdsA, 3-deoxy-D-manno-octulosonic acid (KDO) 8-phosphate synthase (COG2877; EC 2.5.1.55): RFER_RS13380 (WP_011464933.1, 285 aa)
- KdsB, CMP-2-keto-3-deoxyoctulosonic acid synthetase (COG1212; EC 2.7.7.38): RFER_RS06240 (WP_011463544.1, 256 aa), RFER_RS15980 (WP_011465429.1, 257 aa)
- KdtA, 3-deoxy-D-manno-octulosonic-acid transferase (COG1519; EC 2.4.99.12;EC 2.4.99.13): RFER_RS15155 (WP_041792488.1, 444 aa)
- LpxP, Palmitoleoyl-ACP: Kdo2-lipid-IV acyltransferase (COG1560; EC 2.3.1.242): RFER_RS16140 (WP_011465460.1, 288 aa), RFER_RS19710 (WP_011466143.1, 276 aa)

Pathway or system: Lipid A biosynthesis.
